Urea degradation in Spongiactinospora rosea

Class: Nitrogen metabolism. Proteins placed by automatic annotation (unreviewed entries).

Sub-pathway: CO(2) and NH(3) from urea (urease route)
Step 1 of 1: urease (EC 3.5.1.5). Genes: ureC (DP939_14540, A0A366M0R9)
  urea + 2 H2O + H(+) = hydrogencarbonate + 2 NH4(+) [RHEA:20557]
